One subsystem of AGORA2 Kurthia massiliensis JC30, a genome-scale metabolic model of Kurthia massiliensis JC30, version 2.01: 9 reactions and 12 genes.
Reactions are grouped by the subsystem they have in other AGORA2 strains.

- L-alanine + H2O + NAD+ <=> H+ + NADH + Ammonium + Pyruvate in the cytoplasm. Alanine dehydrogenase (EC 1.4.1.1), encoded by g.23348.CDS.1835 or g.23348.CDS.2181. MetaNetX MNXR81648.
- L-alanine <=> D-alanine in the cytoplasm. Alanine Racemase (EC 5.1.1.1), encoded by g.23348.CDS.2715. Rhea 20252; KEGG R00401; MetaNetX MNXR95693.
- 2 D-alanine + ATP => ADP + D-Alanyl-D-alanine + H+ + phosphate in the cytoplasm. D-alanine--D-alanine ligase (EC 6.3.2.4), no gene assigned. MetaNetX MNXR614.
- N-acetyl-L-aspartate(2-) + H2O => Acetate + L-aspartate in the cytoplasm. N-Acetyl-L-Aspartate Amidohydrolase (EC 3.5.1.15), encoded by g.23348.CDS.1723. MetaNetX MNXR101806.
- L-aspartate + ATP + L-citrulline => AMP + N(omega)-(L-Arginino)succinate + H+ + Diphosphate in the cytoplasm. Argininosuccinate Synthase (EC 6.3.4.5), encoded by g.23348.CDS.1398. Rhea 10935; KEGG R01954; MetaNetX MNXR95949.
- N(omega)-(L-Arginino)succinate <=> L-arginine + Fumarate in the cytoplasm. Argininosuccinate Lyase (EC 4.3.2.1), encoded by g.23348.CDS.1629. Rhea 24023; KEGG R01086; MetaNetX MNXR95948.
- L-aspartate => Fumarate + Ammonium in the cytoplasm. L-aspartase (EC 4.3.1.1), encoded by g.23348.CDS.1590. Rhea 16604; KEGG R00490; MetaNetX MNXR96099.
- 2-Oxoglutarate + L-aspartate <=> L-glutamate + Oxaloacetate in the cytoplasm. Aspartate Transaminase (EC 2.6.1.1), encoded by g.23348.CDS.59 or g.23348.CDS.1358 or g.23348.CDS.1518 or g.23348.CDS.1. Rhea 21827; KEGG R00355; MetaNetX MNXR96079.
- L-asparagine + H2O => L-aspartate + Ammonium in the cytoplasm. L-Asparagine Amidohydrolase / Cyanoamino Acid Metabolism / Nitrogen Metabolism Ec:3.5.1.1 Ec:3.5.1.38, encoded by g.23348.CDS.705. MetaNetX MNXR81754.

Genes: g.23348.CDS.1835, g.23348.CDS.2181, g.23348.CDS.2715, g.23348.CDS.1629, g.23348.CDS.1398, g.23348.CDS.1590, g.23348.CDS.59, g.23348.CDS.1358, g.23348.CDS.1518, g.23348.CDS.1, g.23348.CDS.1723, g.23348.CDS.705

Subsystem: Alanine and aspartate metabolism